# Atrazine degradation - Pectobacterium actinidiae
KEGG pathway pacb00791
Organism: Pectobacterium actinidiae (Prokaryotes > Bacteria > Enterobacteria > Pectobacterium)
Genes are placed on KEGG's reference pathway by orthology. The organism may not use every step.
Class: Metabolism > Xenobiotics biodegradation and metabolism

Reactions:
* Urea => Urea-1-carboxylate. ATP + Urea + HCO3- <=> ADP + Orthophosphate + Urea-1-carboxylate (R00774, EC 6.3.4.6). Catalysed by urea/guanidine carboxylase: uca (M9782_13250), uca (M9782_14535).
* Urea-1-carboxylate => CO2. Urea-1-carboxylate + H2O <=> 2 CO2 + 2 Ammonia (R00005, EC 3.5.1.54). Catalysed by allophanate hydrolase: atzF (M9782_13255).
* ATP + Guanidine + HCO3- <=> ADP + Orthophosphate + Carboxyguanidine (R13626, EC 6.3.4.26). Catalysed by urea/guanidine carboxylase: uca.
